Acetyl-CoA biosynthesis in Halomonas huangheensis

Class: Metabolic intermediate biosynthesis. Proteins placed by automatic annotation (unreviewed entries).

Sub-pathway: acetyl-CoA from acetate
Step 1 of 2: acetate kinase (EC 2.7.2.1). Genes: ackA (BJB45_13670, W1N7E9)
  acetate + ATP = acetyl phosphate + ADP [RHEA:11352]
Step 2 of 2: phosphate acetyltransferase (EC 2.3.1.8). Genes: BJB45_13665 (W1N7D1)
  acetyl-CoA + phosphate = acetyl phosphate + CoA [RHEA:19521]
